Glycosylphosphatidylinositol-anchor biosynthesis in Luteimonas chenhongjianii

Class: Glycolipid biosynthesis. Proteins placed by automatic annotation (unreviewed entries).

Other members. Genes: CNR27_14755 (A0A290XHK5)
